Organism: Ignicoccus hospitalis KIN4I, genome GCF_000017945.1 (Crenarchaeota); 3 of 4 orthologous groups of one pathway present.

- SerA, Phosphoglycerate dehydrogenase (COG0111; EC 1.1.1.95): IGNI_RS01980 (WP_011998418.1, 308 aa)
  (2R)-3-phosphoglycerate + NAD(+) = 3-phosphooxypyruvate + NADH + H(+)
- SerB, Phosphoserine phosphatase (COG0560; EC 3.1.3.3): IGNI_RS01255 (WP_011998278.1, 208 aa)
  (1) O-phospho-L-serine + H2O = L-serine + phosphate. (2) O-phospho-D-serine + H2O = D-serine + phosphate
- GlyA, Glycine/serine hydroxymethyltransferase (COG0112; EC 2.1.2.1): IGNI_RS05610 (WP_012123232.1, 433 aa)
  (6R)-5,10-methylene-5,6,7,8-tetrahydrofolate + glycine + H2O = (6S)-5,6,7,8-tetrahydrofolate + L-serine
Not found in this genome: SerC (COG1932)

Pathway or system: Serine biosynthesis.
